Organism: Nocardia pseudobrasiliensis. Proteins placed by automatic annotation (unreviewed entries).

Sub-pathway: L-glutamate 5-semialdehyde from L-glutamate
Step 1 of 2: glutamate 5-kinase (EC 2.7.2.11). Genes: proB (DFR76_109177, A0A370HZA7)
  L-glutamate + ATP = L-glutamyl 5-phosphate + ADP [RHEA:14877]
Step 2 of 2: glutamate-5-semialdehyde dehydrogenase (EC 1.2.1.41). Genes: proA (DFR76_109281, A0A370I178)
  L-glutamate 5-semialdehyde + phosphate + NADP(+) = L-glutamyl 5-phosphate + NADPH + H(+) [RHEA:19541]

Sub-pathway: L-proline from L-glutamate 5-semialdehyde
Step 1 of 1: pyrroline-5-carboxylate reductase (EC 1.5.1.2). Genes: proC (DFR76_104143, A0A370I6N9)
  L-proline + NADP(+) = (S)-1-pyrroline-5-carboxylate + NADPH + 2 H(+) [RHEA:14109]
  L-proline + NAD(+) = (S)-1-pyrroline-5-carboxylate + NADH + 2 H(+) [RHEA:14105]

Not placed at a step:
Other members. Genes: DFR76_102596 (A0A370IBS9)

Pathway: L-proline biosynthesis (amino-acid biosynthesis) in Nocardia pseudobrasiliensis.
